Tricarboxylic acid cycle in Rhodopseudomonas pseudopalustris

Class: Carbohydrate metabolism. Proteins placed by automatic annotation (unreviewed entries).

Sub-pathway: isocitrate from oxaloacetate
Step 1 of 2: citrate synthase (unknown stereospecificity) (EC 2.3.3.16); citrate (Si)-synthase (EC 2.3.3.1). Genes: SAMN05444123_105296 (A0A1H8T9V4)
  oxaloacetate + acetyl-CoA + H2O = citrate + CoA + H(+) [RHEA:16845]
Step 1 of 2: citrate synthase (unknown stereospecificity) (EC 2.3.3.16); citrate (Si)-synthase (EC 2.3.3.1); 2-methylcitrate synthase (EC 2.3.3.5). Genes: SAMN05444123_10715 (A0A1H8UF27)
  oxaloacetate + acetyl-CoA + H2O = citrate + CoA + H(+) [RHEA:16845]
  propanoyl-CoA + oxaloacetate + H2O = (2S,3S)-2-methylcitrate + CoA + H(+) [RHEA:23780]
Step 2 of 2: aconitate hydratase (EC 4.2.1.3); 2-methylisocitrate dehydratase (EC 4.2.1.99). Genes: SAMN05444123_11131 (A0A1H8W6C6)
  citrate = D-threo-isocitrate [RHEA:10336]
  (2S,3R)-3-hydroxybutane-1,2,3-tricarboxylate = 2-methyl-cis-aconitate + H2O [RHEA:17941]

Sub-pathway: succinate from succinyl-CoA (ligase route)
Step 1 of 1: succinate--CoA ligase (ADP-forming) (EC 6.2.1.5); succinate--CoA ligase (GDP-forming) (EC 6.2.1.4). Genes: sucD (SAMN05444123_11145, A0A1H8W7F3)
  succinate + ATP + CoA = succinyl-CoA + ADP + phosphate [RHEA:17661]
  GTP + succinate + CoA = succinyl-CoA + GDP + phosphate [RHEA:22120]
Step 1 of 1: succinate--CoA ligase (ADP-forming) (EC 6.2.1.5); succinate--CoA ligase (GDP-forming) (EC 6.2.1.4); malate--CoA ligase (EC 6.2.1.9). Genes: sucC (SAMN05444123_11142, A0A1H8W6P1)
  succinate + ATP + CoA = succinyl-CoA + ADP + phosphate [RHEA:17661]
  GTP + succinate + CoA = succinyl-CoA + GDP + phosphate [RHEA:22120]
  (S)-malate + ATP + CoA = (S)-malyl-CoA + ADP + phosphate [RHEA:26193]

Sub-pathway: fumarate from succinate (eukaryal route)
Step 1 of 1: succinate dehydrogenase (EC 1.3.5.1). Genes: SAMN05444123_11719 (A0A1H8X760), SAMN05444123_11718 (A0A1H8X8V9)
  a quinone + succinate = fumarate + a quinol [RHEA:40523]

Sub-pathway: (S)-malate from fumarate
Step 1 of 1: fumarate hydratase (EC 4.2.1.2). Genes: fumC (SAMN05444123_103150, A0A1H8QBU7)
  (S)-malate = fumarate + H2O [RHEA:12460]

Not placed at a step:
Other members. Genes: SAMN05444123_11717 (A0A1H8X7F8), SAMN05444123_11933 (A0A1H8XC24)
